Homologous recombination - Micromonospora aurantiaca
KEGG pathway mau03440
Organism: Micromonospora aurantiaca (Prokaryotes > Bacteria > Actinomycetota > Micromonospora)
Genes are placed on KEGG's reference pathway by orthology. The organism may not use every step.
Class: Genetic Information Processing > Replication and repair

Genes
* Micau_6266: single-strand binding protein [K03111]
* Micau_4989: single-strand binding protein/Primosomal replication protein n [K03111]
* Micau_0004: DNA replication and repair protein RecF [K03629]
* Micau_4839: DNA repair protein RecO [K03584]
* Micau_5950: recombination protein RecR [K06187]
* Micau_1533: recA protein [K03553]
* Micau_4382: DNA polymerase I [K02335; EC 2.7.7.7]
* Micau_2289: Holliday junction DNA helicase RuvA [K03550]
* Micau_2290: Holliday junction DNA helicase RuvB [K03551; EC 5.6.2.4]
* Micau_2288: crossover junction endodeoxyribonuclease RuvC [K01159; EC 3.1.21.10]
* Micau_1352: ATP-dependent DNA helicase RecG [K03655; EC 5.6.2.4]
* Micau_2273: DNA polymerase III, alpha subunit [K02337; EC 2.7.7.7]
* Micau_0002: DNA polymerase III, beta subunit [K02338; EC 2.7.7.7]
* Micau_5952: DNA polymerase III, subunits gamma and tau [K02343; EC 2.7.7.7]
* Micau_4867: DNA polymerase III, delta subunit [K02340; EC 2.7.7.7]
* Micau_0454: DNA polymerase III, delta prime subunit [K02341; EC 2.7.7.7]
* Micau_4123: Exonuclease RNase T and DNA polymerase III [K02342; EC 2.7.7.7]
* Micau_4557: DNA polymerase III, epsilon subunit [K02342; EC 2.7.7.7]
* Micau_2345: hypothetical protein [K04066; EC 5.6.2.4]
